Interconversion of 2-oxoglutarate and 2-hydroxyglutarate

Organism: Dictyostelium discoideum
Source: Reactome R-DDI-880009; GO: 2-oxoglutarate metabolic process (GO:0006103)

Inferred computationally, by protein orthology, from the curated human pathway; names of forms and residue numbers follow that pathway's proteins.

Evidence (PubMed): 16601864, 19935646, 18772396

Part of: Aerobic respiration and respiratory electron transport

Steps, following the curated links (steps without a link are placed after those that make their inputs):

Reaction 1: (S)-2-hydroxyglutarate + FAD => 2-oxoglutarate + FADH2
Reaction: (S)-2HG + FAD -> 2OG + FADH2
Compartment: mitochondrial matrix
Catalysed by: L2HGDH [mitochondrial inner membrane], (S)-2-hydroxyglutarate dehydrogenase activity (EC 1.1.99.2)
Where:
  (S)-2HG = (S)-2-hydroxyglutarate(2-)
  2OG = 2-oxoglutarate(2-)
Evidence (PubMed): 16005139, 15385440, 15548604
Next: step 2

Reaction 2: 2-oxoglutarate + 4-hydroxybutyrate <=> (R)-2-hydroxyglutarate + succinate semialdehyde
Reaction: 2OG + HBUT -> 2HG + SUCCSA
Compartment: mitochondrial matrix
Catalysed by: adhfe1, hydroxyacid-oxoacid transhydrogenase activity (EC 1.1.99.24)
Where:
  HBUT = 4-hydroxybutyrate
  2HG = (R)-2-hydroxyglutarate(2-)
  SUCCSA = 4-oxobutanoate
Evidence (PubMed): 3182820, 16435184

Reaction 3: (R)-2-hydroxyglutarate + FAD => 2-oxoglutarate + FADH2
Reaction: 2HG + FAD -> 2OG + FADH2
Compartment: mitochondrial matrix
Catalysed by: D2HGDH (DDB_G0270500), (R)-2-hydroxyglutarate dehydrogenase activity (EC 1.1.99.39)
Activated by: Mn2+ | Co2+ | Zn2+
Where:
  Co2+ = cobalt atom
Evidence (PubMed): 7564244, 15070399, 16435184

Reaction 4: (R)-2-hydroxyglutarate + succinate semialdehyde <=> 2-oxoglutarate + 4-hydroxybutyrate
Reaction: 2HG + SUCCSA -> 2OG + HBUT
Compartment: mitochondrial matrix
Catalysed by: adhfe1, hydroxyacid-oxoacid transhydrogenase activity (EC 1.1.99.24)
Evidence (PubMed): 3182820, 16435184
Follows, from another pathway: Conversion of GABA to Succinate Semialdehyde (in Degradation of GABA)

Participating genes (3): DDB_G0270500, adhfe1, l2hgdh